A KEGG organism pathway
Organism: Euwallacea fornicatus (polyphagous shot-hole borer) (Eukaryotes > Animals > Insects > Coleoptera)
Projected from a reference pathway through KEGG orthologs, so not all of it need apply to this organism.
Only part of this genome's gene assignments is listed here.

Reaction sequence 1:
(1) D-Mannose => D-Mannose 6-phosphate. ATP + D-Mannose <=> ADP + D-Mannose 6-phosphate (R01326, EC 2.7.1.1). Catalysed by hexokinase: 136341202.
(2) D-Mannose 6-phosphate <=> D-Mannose 1-phosphate (R01818, EC 5.4.2.8). Catalysed by phosphomannomutase: Pmm2 (136339924).
(3) D-Mannose 1-phosphate => GDP-mannose. GTP + D-Mannose 1-phosphate <=> Diphosphate + GDP-mannose (R00885, EC 2.7.7.13). Catalysed by mannose-1-phosphate guanylyltransferase: Gmppa (136340538), Gmppb (136342223).

Reaction sequence 2:
(1) GDP-mannose => GDP-4-dehydro-6-deoxy-D-mannose. GDP-mannose <=> GDP-4-dehydro-6-deoxy-D-mannose + H2O (R00888, EC 4.2.1.47). Catalysed by GDPmannose 4,6-dehydratase: Gmd (136344382).
(2) GDP-4-dehydro-6-deoxy-D-mannose => GDP-L-fucose. GDP-L-fucose + NADP+ <=> GDP-4-dehydro-6-deoxy-D-mannose + NADPH + H+ (R05692, EC 1.1.1.271). Catalysed by GDP-L-fucose synthase: Gmer (136347482).

Further reactions:
D-Fructose 6-phosphate <=> D-Mannose 6-phosphate. D-Mannose 6-phosphate <=> D-Fructose 6-phosphate (R00772, EC 5.3.1.8). Catalysed by mannose-6-phosphate isomerase: Mpi (136346544).
D-Fructose => D-Fructose 6-phosphate. ATP + D-Fructose <=> ADP + D-Fructose 6-phosphate (R00760, EC 2.7.1.1). Catalysed by hexokinase: 136341202.
D-Fructose 6-phosphate => D-Fructose 1,6-bisphosphate. ATP + D-Fructose 6-phosphate <=> ADP + D-Fructose 1,6-bisphosphate (R00756, EC 2.7.1.11). Catalysed by 6-phosphofructokinase 1: Pfk (136346196).
D-Fructose 1,6-bisphosphate => D-Fructose 6-phosphate. D-Fructose 1,6-bisphosphate + H2O <=> D-Fructose 6-phosphate + Orthophosphate (R00762, EC 3.1.3.11). Catalysed by fructose-1,6-bisphosphatase I: fbp (136339553).
D-Fructose 1,6-bisphosphate <=> D-Glyceraldehyde 3-phosphate. D-Fructose 1,6-bisphosphate <=> Glycerone phosphate + D-Glyceraldehyde 3-phosphate (R01068, EC 4.1.2.13). Catalysed by fructose-bisphosphate aldolase, class I: Ald1 (136342718).
D-Glyceraldehyde 3-phosphate <=> Glycerone phosphate (R01015, EC 5.3.1.1). Catalysed by triosephosphate isomerase (TIM): Tpi (136342842).
beta-D-Fructose 2,6-bisphosphate => D-Fructose 6-phosphate. beta-D-Fructose 2,6-bisphosphate + H2O <=> D-Fructose 6-phosphate + Orthophosphate (R00763, EC 3.1.3.46). Catalysed by 6-phosphofructo-2-kinase / fructose-2,6-biphosphatase 3: 136340225; 6-phosphofructo-2-kinase / fructose-2,6-biphosphatase 2: Pfrx (136349478).
D-Fructose 1-phosphate <=> Glycerone phosphate + D-Glyceraldehyde (R02568, EC 4.1.2.13). Catalysed by fructose-bisphosphate aldolase, class I: Ald1.
beta-D-Fructose 2,6-bisphosphate => beta-D-Fructose 6-phosphate. beta-D-Fructose 2,6-bisphosphate + H2O <=> beta-D-Fructose 6-phosphate + Orthophosphate (R02731, EC 3.1.3.46). Catalysed by 6-phosphofructo-2-kinase / fructose-2,6-biphosphatase 3: 136340225.
D-Sorbitol <=> D-Fructose. D-Sorbitol + NAD+ <=> D-Fructose + NADH + H+ (R00875, EC 1.1.1.14). Catalysed by L-iditol 2-dehydrogenase: 136345894.
L-Fuconate => 2-Dehydro-3-deoxy-L-fuconate. L-Fuconate <=> 2-Dehydro-3-deoxy-L-fuconate + H2O (R03688, EC 4.2.1.68). Catalysed by L-fuconate dehydratase: 136348666.

Name of this pathway: Fructose and mannose metabolism - Euwallacea fornicatus (polyphagous shot-hole borer)
KEGG pathway efor00051
Class: Metabolism > Carbohydrate metabolism

Modules complete in this genome:
GDP-L-Fuc biosynthesis, GDP-Man => GDP-L-Fuc (M01016)
GDP-Man biosynthesis, Man => GDP-Man (M01015)
GDP-Man biosynthesis, Fru-6P => GDP-Man (M01000)
